Sterol biosynthesis in Phaseolus vulgaris

Class: Steroid biosynthesis. Proteins placed by automatic annotation (unreviewed entries).

Member: 24-methylenesterol C-methyltransferase (EC 2.1.1.143). Genes: PHAVU_009G020000g (V7AS39)
  24-methylidenelophenol + S-adenosyl-L-methionine = (Z)-24-ethylidenelophenol + S-adenosyl-L-homocysteine + H(+) [RHEA:21044]
Other members. Genes: PHAVU_011G011800g (V7AD53), PHAVU_011G011900g (V7AH63), PHAVU_005G023700g (V7BSB6)
